Organism: Paenarthrobacter aurescens. Proteins placed by automatic annotation (unreviewed entries).

Sub-pathway: L-tryptophan from chorismate
Step 1 of 5: anthranilate synthase (EC 4.1.3.27). Genes: trpE (AAU01_09070, A0A4Y3N951)
  chorismate + L-glutamine = anthranilate + pyruvate + L-glutamate + H(+) [RHEA:21732]
Step 2 of 5: anthranilate phosphoribosyltransferase (EC 2.4.2.18). Genes: trpD1 (AAU01_20570, A0A4Y3NC77)
  N-(5-phospho-beta-D-ribosyl)anthranilate + diphosphate = 5-phospho-alpha-D-ribose 1-diphosphate + anthranilate [RHEA:11768]
Step 3 of 5: phosphoribosylanthranilate isomerase (EC 5.3.1.24). Genes: trpF (AAU01_01480, A0A4Y3N831)
  N-(5-phospho-beta-D-ribosyl)anthranilate = 1-(2-carboxyphenylamino)-1-deoxy-D-ribulose 5-phosphate [RHEA:21540]
Step 4 of 5: indole-3-glycerol-phosphate synthase (EC 4.1.1.48). Genes: trpC1 (AAU01_09100, A0A4Y3NCL3)
  1-(2-carboxyphenylamino)-1-deoxy-D-ribulose 5-phosphate + H(+) = (1S,2R)-1-C-(indol-3-yl)glycerol 3-phosphate + CO2 + H2O [RHEA:23476]
Step 5 of 5: tryptophan synthase (EC 4.2.1.20). Genes: trpA (AAU01_09120, A0A4Y3NAL1), trpB (AAU01_09110, A0A4Y3NG80)
  (1S,2R)-1-C-(indol-3-yl)glycerol 3-phosphate + L-serine = D-glyceraldehyde 3-phosphate + L-tryptophan + H2O [RHEA:10532]

Pathway: L-tryptophan biosynthesis (amino-acid biosynthesis) in Paenarthrobacter aurescens.
